A KEGG organism pathway
Organism: Corynebacterium jeikeium (Prokaryotes > Bacteria > Actinomycetota > Corynebacterium)
Projected from a reference pathway through KEGG orthologs, so not all of it need apply to this organism.

Interactions and regulation (reference wiring, genes placed by orthology)
- Key: -> activation, -| inhibition, => induced expression, =| repressed expression, --- binding, -+- dissociation, ..> indirect effect, -/- lost interaction, ... state change.
- jk0411 [penP] -| beta-Lactam antibiotics
- beta-Lactam antibiotics -| ftsI

Genes
- jk0169: putative beta-glucosidase-related glycosidase [K01207; EC 3.2.1.52]
- jk0411: hypothetical protein [K17836; EC 3.5.2.6]
- ftsI (jk0744): penicillin-binding protein [K03587; EC 3.4.16.4]

Name of this pathway: beta-Lactam resistance - Corynebacterium jeikeium
KEGG pathway cjk01501
Class: Human Diseases > Drug resistance: antimicrobial

The beta-lactam antibiotics are the most widely used group of antibiotics, which exert their effect by interfering with the structural crosslinking of peptidoglycans in bacterial cell walls. Over the past decades, a rapid increase in the number of beta-lactam-resistant clinical isolates is observed. Bacterial resistance to beta-lactam antibiotics can be achieved by any of the following strategies: producing inactivating enzymes called beta-lactamases, altering the beta-lactam targets of penicillin-binding proteins (PBPs), reducing transport of beta-lactams into the periplasmic space via changes in porins, and using the mechanisms for exclusion of beta-lactams by way of efflux pumps. Resistance may result from intrinsic properties of organisms, through gene mutations, and through plasmid- and transposon-specified genes.
